Organism: Liquorilactobacillus uvarum DSM 19971. Proteins placed by automatic annotation (unreviewed entries).

Sub-pathway: XMP from xanthine
Step 1 of 1: xanthine phosphoribosyltransferase (EC 2.4.2.22). Genes: xpt (FD20_GL000649, A0A0R1Q7F5)
  XMP + diphosphate = xanthine + 5-phospho-alpha-D-ribose 1-diphosphate [RHEA:10800]

Pathway: XMP biosynthesis via salvage pathway (purine metabolism) in Liquorilactobacillus uvarum DSM 19971.
